Organism: Brevundimonas subvibrioides ATCC 15264, genome GCF_000144605.1 (Alphaproteobacteria); 5 of 6 orthologous groups of one pathway present.

- GlnA, Glutamine synthetase (COG0174; EC 6.3.1.2): BRESU_RS12695 (WP_013269958.1, 469 aa)
- GltB1, Glutamate synthase domain 1 (COG0067; EC 1.4.1.13): BRESU_RS15490 (WP_013270507.1, 1505 aa)
- GltB2, Glutamate synthase domain 2 (COG0069; EC 1.4.1.13): BRESU_RS15490 (WP_013270507.1, 1505 aa)
- GltB3, Glutamate synthase domain 3 (COG0070; EC 1.4.1.13): BRESU_RS15490 (WP_013270507.1, 1505 aa)
- GltD, NADPH-dependent glutamate synthase small chain (COG0493; EC 1.4.1.13): BRESU_RS15485 (WP_013270506.1, 476 aa)
Not found in this genome: GdhA (COG0334)

Pathway or system: Glutamine biosynthesis.
